1,6-anhydro-N-acetylmuramate degradation in Microbulbifer aggregans

Class: Amino-sugar metabolism. Proteins placed by automatic annotation (unreviewed entries).

Member: anhydro-N-acetylmuramic acid kinase (EC 2.7.1.170). Genes: anmK (AUP74_01341, A0A1C9W6P2)
  1,6-anhydro-N-acetyl-beta-muramate + ATP + H2O = N-acetyl-D-muramate 6-phosphate + ADP + H(+) [RHEA:24952]
Member: N-acetylmuramic acid 6-phosphate etherase (EC 4.2.1.126). Genes: murQ (AUP74_02806, A0A1C9WAM2)
  N-acetyl-D-muramate 6-phosphate + H2O = N-acetyl-D-glucosamine 6-phosphate + (R)-lactate [RHEA:26410]
